D-glycero-D-manno-heptose 7-phosphate biosynthesis in Paraburkholderia antibiotica

Class: Carbohydrate biosynthesis. Proteins placed by automatic annotation (unreviewed entries).

Sub-pathway: D-glycero-alpha-D-manno-heptose 7-phosphate and D-glycero-beta-D-manno-heptose 7-phosphate from sedoheptulose 7-phosphate
Step 1 of 1: D-sedoheptulose-7-phosphate isomerase (EC 5.3.1.28). Genes: gmhA (HHL14_21300, A0A7X9X8A5)
  2 D-sedoheptulose 7-phosphate = D-glycero-alpha-D-manno-heptose 7-phosphate + D-glycero-beta-D-manno-heptose 7-phosphate [RHEA:27489]
